Glutathione metabolism in Thermoflavimicrobium daqui

Class: Sulfur metabolism. Proteins placed by automatic annotation (unreviewed entries).

Member: glutathione gamma-glutamate hydrolase (EC 3.4.19.13); gamma-glutamyltransferase (EC 2.3.2.2). Genes: ggt (DL897_15645, A0A364K1E2)
  glutathione + H2O = L-cysteinylglycine + L-glutamate [RHEA:28807]
  an S-substituted glutathione + H2O = an S-substituted L-cysteinylglycine + L-glutamate [RHEA:59468]
  an N-terminal (5-L-glutamyl)-[peptide] + an alpha-amino acid = 5-L-glutamyl amino acid + an N-terminal L-alpha-aminoacyl-[peptide] [RHEA:23904]
Member: glutathione gamma-glutamate hydrolase (EC 3.4.19.13); gamma-glutamyltransferase (EC 2.3.2.2). Genes: ggt (DL897_00195, A0A364K893)
  an S-substituted glutathione + H2O = an S-substituted L-cysteinylglycine + L-glutamate [RHEA:59468]
  an N-terminal (5-L-glutamyl)-[peptide] + an alpha-amino acid = 5-L-glutamyl amino acid + an N-terminal L-alpha-aminoacyl-[peptide] [RHEA:23904]
  glutathione + H2O = L-cysteinylglycine + L-glutamate [RHEA:28807]
